Siroheme biosynthesis in Pseudomonas laurylsulfatiphila

Class: Porphyrin-containing compound metabolism. Proteins placed by automatic annotation (unreviewed entries).

Sub-pathway: precorrin-2 from uroporphyrinogen III
Step 1 of 1: uroporphyrinogen-III C-methyltransferase (EC 2.1.1.107); sirohydrochlorin ferrochelatase (EC 4.99.1.4); precorrin-2 dehydrogenase (EC 1.3.1.76). Genes: cobA (CD175_03965, A0A2S6FSY8)
  uroporphyrinogen III + 2 S-adenosyl-L-methionine = precorrin-2 + 2 S-adenosyl-L-homocysteine + H(+) [RHEA:32459]
  siroheme + 2 H(+) = sirohydrochlorin + Fe(2+) [RHEA:24360]
  precorrin-2 + NAD(+) = sirohydrochlorin + NADH + 2 H(+) [RHEA:15613]

Not placed at a step:
Other members. Genes: cobA (CD175_16520, A0A2S6FK99)
